Glyoxylate cycle in Brevibacterium casei S18

Class: Carbohydrate metabolism. Proteins placed by automatic annotation (unreviewed entries).

Sub-pathway: (S)-malate from isocitrate
Step 2 of 2: malate synthase (EC 2.3.3.9). Genes: C272_09939 (K9AI69)
  glyoxylate + acetyl-CoA + H2O = (S)-malate + CoA + H(+) [RHEA:18181]
